# Cfhr2l1
Organism: Rattus norvegicus (translated from human by orthology)
Identifier: Q5FVP9

Regulation collected from pathway and interaction resources:
1. Signalling regulators without a cited paper, each inhibits Cfhr2l1: Cfhr2 [KEGG]
2. Binding partners, no direction known: Crp [HINT, IntAct; PMID 20042240, 28533443]